KBase model GCF_000496595.1: Phenylalanine, tyrosine and tryptophan biosynthesis
Organism: Candidatus Liberibacter americanus str. Sao Paulo
12 reactions and 2 genes.
The model file names no subsystems; reactions are grouped by the subsystem or pathway that their identifiers have in BiGG, VMH, KEGG or MetaCyc, so a group may be only a fragment of its pathway.

reaction | equation | compartment | EC | gene rule | PMID
rxn01332_c0: Phosphoenolpyruvate:D-erythrose-4-phosphate C-(1-carboxyvinyl)transferase (phosphate hydrolysing, 2-carboxy-2-oxoethyl-forming) | H2O + Phosphoenolpyruvate + D-Erythrose4-phosphate -> Phosphate + DAHP | cytosol | 2.5.1.54, 4.1.2.15 | - | -
rxn02212_c0: 2-Dehydro-3-deoxy-D-arabino-heptonate 7-phosphate phosphate-lyase (cyclyzing) | DAHP -> Phosphate + 5-Dehydroquinate | cytosol | 4.2.3.4 | - | -
rxn02213_c0: 3-Dehydroquinate hydro-lyase | 5-Dehydroquinate -> H2O + 3-Dehydroshikimate | cytosol | 4.2.1.10 | - | -
rxn01188_c0: 3-Dehydroshikimate hydro-lyase | 3-Dehydroshikimate -> H2O + Protocatechuate | cytosol | 4.2.1.118 | - | -
rxn01740_c0: Shikimate:NADP+ 3-oxidoreductase | NADPH + H+ + 3-Dehydroshikimate -> NADP + Shikimate | cytosol | 1.1.1.25, 1.1.1.282 | - | -
rxn01739_c0: ATP:shikimate 3-phosphotransferase | ATP + Shikimate -> ADP + H+ + 3-phosphoshikimate | cytosol | 2.7.1.71 | - | -
rxn02476_c0: Phosphoenolpyruvate:3-phosphoshikimate 5-O-(1-carboxyvinyl)-transferase | Phosphoenolpyruvate + 3-phosphoshikimate <-> Phosphate + 5-O--1-Carboxyvinyl-3-phosphoshikimate | cytosol | 2.5.1.19 | LAM_RS00425 | -
rxn01255_c0: 5-O-(1-Carboxyvinyl)-3-phosphoshikimate phosphate-lyase (chorismate-forming) | 5-O--1-Carboxyvinyl-3-phosphoshikimate -> Phosphate + Chorismate | cytosol | 4.2.3.5 | LAM_RS01420 | -
rxn01256_c0: Chorismate pyruvatemutase | Chorismate -> Prephenate | cytosol | 5.4.99.5 | - | -
rxn01268_c0: Prephenate:NAD+ oxidoreductase(decarboxylating) | NAD + Prephenate -> NADH + CO2 + p-hydroxyphenylpyruvate | cytosol | 1.3.1.12 | - | -
rxn01000_c0: prephenate hydro-lyase (decarboxylating; phenylpyruvate-forming) | H+ + Prephenate -> H2O + CO2 + Phenylpyruvate | cytosol | 4.2.1.51, 4.2.1.91 | - | -
rxn00726_c0: chorismate pyruvate-lyase (amino-accepting; anthranilate-forming) | NH3 + Chorismate -> H2O + Pyruvate + H+ + Anthranilate | cytosol | 4.1.3.27 | - | -